Adenosylcobalamin biosynthesis in Marinomonas communis

Class: Cofactor biosynthesis. Proteins placed by automatic annotation (unreviewed entries).

Sub-pathway: cob(II)yrinate a,c-diamide from sirohydrochlorin (anaerobic route)
Step 6 of 10: cobalt-precorrin-5B (C(1))-methyltransferase (EC 2.1.1.195). Genes: cbiD (C8D85_2796, A0A4R6X3W1)
  Co-precorrin-5B + S-adenosyl-L-methionine = Co-precorrin-6A + S-adenosyl-L-homocysteine [RHEA:26285]

Sub-pathway: adenosylcobalamin from cob(II)yrinate a,c-diamide
Step 2 of 7: corrinoid adenosyltransferase (EC 2.5.1.17). Genes: C8D85_0458 (A0A4R6XC45)
  2 cob(II)yrinate a,c diamide + reduced [electron-transfer flavoprotein] + 2 ATP = 2 adenosylcob(III)yrinate a,c-diamide + 2 triphosphate + oxidized [electron-transfer flavoprotein] + 3 H(+) [RHEA:11528]
  2 cob(II)alamin + reduced [electron-transfer flavoprotein] + 2 ATP = 2 adenosylcob(III)alamin + 2 triphosphate + oxidized [electron-transfer flavoprotein] + 3 H(+) [RHEA:28671]
Step 2 of 7: corrinoid adenosyltransferase (EC 2.5.1.17). Genes: C8D85_1152 (A0A4R6XIM3)
  2 cob(II)alamin + reduced [electron-transfer flavoprotein] + 2 ATP = 2 adenosylcob(III)alamin + 2 triphosphate + oxidized [electron-transfer flavoprotein] + 3 H(+) [RHEA:28671]
  2 cob(II)yrinate a,c diamide + reduced [electron-transfer flavoprotein] + 2 ATP = 2 adenosylcob(III)yrinate a,c-diamide + 2 triphosphate + oxidized [electron-transfer flavoprotein] + 3 H(+) [RHEA:11528]
Step 5 of 7: adenosylcobinamide-phosphate guanylyltransferase (EC 2.7.7.62); adenosylcobinamide kinase (EC 2.7.1.156). Genes: C8D85_2020 (A0A4R6X2Q1)
  adenosylcob(III)inamide phosphate + GTP + H(+) = adenosylcob(III)inamide-GDP + diphosphate [RHEA:22712]
  adenosylcob(III)inamide + ATP = adenosylcob(III)inamide phosphate + ADP + H(+) [RHEA:15769]
  adenosylcob(III)inamide + GTP = adenosylcob(III)inamide phosphate + GDP + H(+) [RHEA:15765]
Step 7 of 7: adenosylcobinamide-GDP ribazoletransferase (EC 2.7.8.26). Genes: cobS (C8D85_1155, A0A4V3DGV3)
  alpha-ribazole 5'-phosphate + adenosylcob(III)inamide-GDP = adenosylcob(III)alamin 5'-phosphate + GMP + H(+) [RHEA:23560]
  alpha-ribazole + adenosylcob(III)inamide-GDP = adenosylcob(III)alamin + GMP + H(+) [RHEA:16049]

Not placed at a step:
Other members. Genes: C8D85_2797 (A0A4R6WZC1), C8D85_2798 (A0A4R6WZH6), C8D85_2799 (A0A4R6X4P6), cobD (C8D85_2018, A0A4R6X744), cobQ (C8D85_2017, A0A4R6X8Q1), C8D85_2800 (A0A4R6X8X8), C8D85_1268 (A0A4R6XCM3), C8D85_1267 (A0A4R6XIX1)
